Thiamine diphosphate biosynthesis in Dissulfuribacter thermophilus

Class: Cofactor biosynthesis. Proteins placed by automatic annotation (unreviewed entries).

Sub-pathway: thiamine phosphate from 4-amino-2-methyl-5-diphosphomethylpyrimidine and 4-methyl-5-(2-phosphoethyl)-thiazole
Step 1 of 1: thiamine phosphate synthase (EC 2.5.1.3). Genes: thiE (DBT_1367, A0A1B9F5X8)
  4-methyl-5-(2-phosphooxyethyl)-thiazole + 4-amino-2-methyl-5-(diphosphooxymethyl)pyrimidine + H(+) = thiamine phosphate + diphosphate [RHEA:22328]
  2-[(2R,5Z)-2-carboxy-4-methylthiazol-5(2H)-ylidene]ethyl phosphate + 4-amino-2-methyl-5-(diphosphooxymethyl)pyrimidine + 2 H(+) = thiamine phosphate + CO2 + diphosphate [RHEA:47844]
  2-(2-carboxy-4-methylthiazol-5-yl)ethyl phosphate + 4-amino-2-methyl-5-(diphosphooxymethyl)pyrimidine + 2 H(+) = thiamine phosphate + CO2 + diphosphate [RHEA:47848]

Sub-pathway: thiamine diphosphate from thiamine phosphate
Step 1 of 1: thiamine-phosphate kinase (EC 2.7.4.16). Genes: thiL (DBT_0279, A0A1B9F987)
  thiamine phosphate + ATP = thiamine diphosphate + ADP [RHEA:15913]

Not placed at a step:
Member: thiazole synthase (EC 2.8.1.10). Genes: thiG (DBT_1365, A0A1B9F5Q2)
  [ThiS sulfur-carrier protein]-C-terminal-Gly-aminoethanethioate + 2-iminoacetate + 1-deoxy-D-xylulose 5-phosphate = [ThiS sulfur-carrier protein]-C-terminal Gly-Gly + 2-[(2R,5Z)-2-carboxy-4-methylthiazol-5(2H)-ylidene]ethyl phosphate + 2 H2O + H(+) [RHEA:26297]
Member: sulfide-dependent adenosine diphosphate thiazole synthase (EC 2.4.2.59). Genes: thi4 (DBT_1712, A0A1B9F4P1)
  hydrogen sulfide + glycine + NAD(+) = ADP-5-ethyl-4-methylthiazole-2-carboxylate + nicotinamide + 3 H2O + H(+) [RHEA:55704]
Other members. Genes: DBT_1010 (A0A1B9F6T9)
